Organism: Mycobacterium bohemicum. Proteins placed by automatic annotation (unreviewed entries).

Other members. Genes: AWB93_24470 (A0A1X1QW75)

Pathway: cell wall polysaccharide biosynthesis (cell wall biogenesis) in Mycobacterium bohemicum.
